One subsystem of Gut microbiome atlas model msp_1902, a genome-scale metabolic model of unclassified Negativibacillus (metagenomic species pangenome msp_1902): 3 reactions.
The model file names no subsystems; reactions are grouped by the subsystem or pathway that their identifiers have in BiGG, VMH, KEGG or MetaCyc, so a group may be only a fragment of its pathway.

- H+ + D-Fructose + Protein N-pros-phosphohistidine => D-fructose-1-phosphate + Protein histidine in the cytosol. Protein-N(pai)-phosphohistidine:sugar N(pai)-phosphotransferase (EC 2.7.1.69), no gene assigned.
- ATP + D-fructose-1-phosphate => ADP + D-fructose-1,6-bisphosphate in the cytosol. ATP:D-fructose-1-phosphate 6-phosphotransferase (EC 2.7.1.56), no gene assigned.
- D-fructose-1-phosphate => Glycerone-phosphate + D-Glyceraldehyde in the cytosol. D-Fructose 1-phosphate D-glyceraldehyde-3-phosphate-lyase (EC 4.1.2.13), no gene assigned.

Subsystem: Fructose and mannose metabolism